Organism: Terriglobus albidus. Proteins placed by automatic annotation (unreviewed entries).

Member: cytochrome-c oxidase (EC 7.1.1.9). Genes: ctaD (FTW19_13350, A0A5B9EFS4)
  4 Fe(II)-[cytochrome c] + O2 + 8 H(+)(in) = 4 Fe(III)-[cytochrome c] + 2 H2O + 4 H(+)(out) [RHEA:11436]

Pathway: oxidative phosphorylation (energy metabolism) in Terriglobus albidus.
